Pyridoxine 5'-phosphate biosynthesis in Rotaria sordida

Class: Cofactor biosynthesis. Proteins placed by automatic annotation (unreviewed entries).

Sub-pathway: pyridoxine 5'-phosphate from D-erythrose 4-phosphate
Step 3 of 5: phosphoserine transaminase (EC 2.6.1.52). Genes: JXQ802_LOCUS18069 (A0A814EKJ1), JXQ802_LOCUS17928 (A0A814MAE9)
  O-phospho-L-serine + 2-oxoglutarate = 3-phosphooxypyruvate + L-glutamate [RHEA:14329]
  4-(phosphooxy)-L-threonine + 2-oxoglutarate = (R)-3-hydroxy-2-oxo-4-phosphooxybutanoate + L-glutamate [RHEA:16573]
